Organism: Lacticaseibacillus manihotivorans DSM 13343 = JCM 12514. Proteins placed by automatic annotation (unreviewed entries).

Sub-pathway: nicotinate D-ribonucleotide from nicotinate
Step 1 of 1: nicotinate phosphoribosyltransferase (EC 6.3.4.21). Genes: FD01_GL002679 (A0A0R1Q3K0)
  5-phospho-alpha-D-ribose 1-diphosphate + nicotinate + ATP + H2O = nicotinate beta-D-ribonucleotide + ADP + phosphate + diphosphate [RHEA:36163]

Sub-pathway: nicotinate D-ribonucleotide from quinolinate
Step 1 of 1: nicotinate-nucleotide diphosphorylase (carboxylating) (EC 2.4.2.19). Genes: FD01_GL001542 (A0A0R1QS90)
  nicotinate beta-D-ribonucleotide + CO2 + diphosphate = quinolinate + 5-phospho-alpha-D-ribose 1-diphosphate + 2 H(+) [RHEA:12733]

Sub-pathway: deamido-NAD(+) from nicotinate D-ribonucleotide
Step 1 of 1: nicotinate-nucleotide adenylyltransferase (EC 2.7.7.18). Genes: nadD (FD01_GL002153, A0A0R1QLS2)
  nicotinate beta-D-ribonucleotide + ATP + H(+) = deamido-NAD(+) + diphosphate [RHEA:22860]

Sub-pathway: NAD(+) from deamido-NAD(+) (ammonia route)
Step 1 of 1: NAD(+) synthase (EC 6.3.1.5). Genes: nadE (FD01_GL000869, A0A0R1QJN1)
  deamido-NAD(+) + NH4(+) + ATP = AMP + diphosphate + NAD(+) + H(+) [RHEA:21188]

Pathway: NAD(+) biosynthesis (cofactor biosynthesis) in Lacticaseibacillus manihotivorans DSM 13343 = JCM 12514.
